Reactions with no subsystem in Pylaiella littoralis (part 8 of 11)
Subsystem of 16bestgem Pylaiella littoralis, a genome-scale metabolic model of Pylaiella littoralis. It holds 1071 reactions and 3301 genes.

- a [protein]-L-glutamine + a [protein]-L-lysine → a protein with an N6-(γ-glutamyl)-L-lysine crosslink + ammonium in the cytosol. 2.3.2.13-RXN, encoded by (P_littoralis_Contig712_21_7) or (P_littoralis_Contig137_65_1) or (P_littoralis_Contig359_41_2).
- methylglyoxal + a [protein]-L-lysine → an N6-(1-hydroxy-2-oxopropyl)-[protein]-L-lysine + H+ in the cytosol. RXN-17631, no gene assigned.
- an N6-(1-hydroxy-2-oxopropyl)-[protein]-L-lysine + H2O → a [protein]-L-lysine + (R)-lactate in the cytosol. RXN-17632, encoded by (P_littoralis_Contig76_86_4) or (P_littoralis_Contig551_20_1) or (P_littoralis_Contig1_138_1).
- an [E2 ubiquitin-conjugating enzyme]-S-ubiquitinyl-L-cysteine + a [protein]-L-lysine → an [E2 ubiquitin-conjugating enzyme]-L-cysteine + a [protein]-N6-monoubiquitinyl-L-lysine + H+ in the cytosol. RXN-19355, encoded by (P_littoralis_Contig520_28_2 and P_littoralis_Contig520_28_19) or (P_littoralis_Contig1270_5_2 and P_littoralis_Contig535_30_2) or (P_littoralis_Contig21_214_1 and P_littoralis_Contig21_213_1) or (P_littoralis_Contig599_20_2) or (P_littoralis_Contig56_10_2 and P_littoralis_Contig28_72_1 and P_littoralis_Contig51_162_4) or (P_littoralis_Contig321_77_2) or (P_littoralis_Contig56_10_2) or (P_littoralis_Contig21_213_1) or (P_littoralis_Contig28_72_1) or (P_littoralis_Contig54_133_1) or (P_littoralis_Contig95_13_2) or (P_littoralis_Contig21_214_1) or (P_littoralis_Contig184_37_2) or (P_littoralis_Contig2_100_1) or (P_littoralis_Contig41_133_2) or (P_littoralis_Contig56_10_2 and P_littoralis_Contig28_72_1) or (P_littoralis_Contig144_16_1) or (P_littoralis_Contig282_10_3 and P_littoralis_Contig818_27_1) or (P_littoralis_Contig387_12_1).
- L-ascorbate [cytosol] + Fe3+ [extracellular] → monodehydroascorbate radical [cytosol] + Fe2+ [extracellular]. Fe(III):ascorbate oxidorectuctase (electron-translocating), encoded by (P_littoralis_Contig35_100_3) or (P_littoralis_Contig35_84_1).
- pseudouridine 5'-phosphate + H2O → pseudouridine + phosphate in the cytosol. RXN-15703, encoded by (P_littoralis_Contig418_59_5) or (P_littoralis_Contig121_95_1).
- S-adenosyl-L-methionine + a guanine1575 in 18S tRNA → S-adenosyl-L-homocysteine + an N7-methylguanine1575 in 18S rRNA in the cytosol. RXN-15842, encoded by (P_littoralis_Contig254_66_2) or (P_littoralis_Contig12_65_2) or (P_littoralis_Contig21_213_1) or (P_littoralis_Contig21_214_1) or (P_littoralis_Contig21_214_1 and P_littoralis_Contig21_213_1).
- S-adenosyl-L-methionine + a cytosine2870 in 25S rRNA → S-adenosyl-L-homocysteine + a 5-methylcytosine2870 in 25S rRNA + H+ in the cytosol. RXN-15843, encoded by (P_littoralis_Contig488_1_4) or (P_littoralis_Contig279_37_1) or (P_littoralis_Contig355_18_1) or (P_littoralis_Contig355_18_1 and P_littoralis_Contig279_37_1) or (P_littoralis_Contig249_18_2 and P_littoralis_Contig249_17_1) or (P_littoralis_Contig32_199_1) or (P_littoralis_Contig1602_1_1).
- S-adenosyl-L-methionine + a cytosine2278 in 25S rRNA → S-adenosyl-L-homocysteine + a 5-methylcytosine2278 in 25S rRNA + H+ in the cytosol. RXN-15844, encoded by P_littoralis_Contig541_25_1.
- S-adenosyl-L-methionine + a uracil2634 in 25S rRNA → S-adenosyl-L-homocysteine + an N3-methyluracil2634 in 25S rRNA + H+ in the cytosol. 16S rRNA (uracil1498-N3)-methyltransferase, encoded by (P_littoralis_Contig288_14_1) or (P_littoralis_Contig610_18_4) or (P_littoralis_Contig280_19_2) or (P_littoralis_Contig81_81_1) or (P_littoralis_Contig6_24_1 and P_littoralis_Contig240_47_1).
- L-allo-threonine + NADP+ → aminoacetone + CO2 + NADPH in the cytosol. RXN-16001, encoded by P_littoralis_Contig4_335_2.
- UDP-α-D-galactose + 1-oleoyl-2-palmitoyl-sn-glycerol ⇌ 1-18:1-2-16:0-monogalactosyldiacylglycerol + UDP + H+ in the cytosol. RXN-16027, encoded by (P_littoralis_Contig211_72_1) or (P_littoralis_Contig734_2_1) or (P_littoralis_Contig42_50_1) or (P_littoralis_Contig753_25_1).
- a 2-acylglycerol → a 1-monoglyceride in the cytosol. RXN-1603, no gene assigned.
- 1-stearoyl-2-palmitoyl-sn-glycerol 3-phosphate + H2O ⇌ 1-stearoyl-2-palmitoyl-sn-glycerol + phosphate in the cytosol. RXN-16030, encoded by (P_littoralis_Contig134_28_1) or (P_littoralis_Contig164_66_3) or (P_littoralis_Contig687_34_1 and P_littoralis_Contig687_27_2) or (P_littoralis_Contig420_38_3) or (P_littoralis_Contig115_73_4 and P_littoralis_Contig92_42_9) or (P_littoralis_Contig129_116_1) or (P_littoralis_Contig92_42_9) or (P_littoralis_Contig115_73_4).
- a [glycerolipid]-palmitate + dioxygen + 2 a reduced ferredoxin [iron-sulfur] cluster + 2 H+ → a [glycerolipid]-(3E)-hexadec-3-enoate + 2 H2O + 2 an oxidized ferredoxin [iron-sulfur] cluster in the cytosol. RXN-16053, encoded by (P_littoralis_Contig303_68_1) or (P_littoralis_Contig73_38_1).
- a 1-lysophosphatidylcholine + H2O → a carboxylate + sn-glycero-3-phosphocholine + H+ in the cytosol. 2-lysophosphatidylcholine acylhydrolase, encoded by (P_littoralis_Contig449_18_1) or (P_littoralis_Contig7_128_1) or (P_littoralis_Contig190_14_2 and P_littoralis_Contig190_33_1) or (P_littoralis_Contig8_86_3).
- a [sulfatase]-L-cysteine + dioxygen + 2 a thiol → a [sulfatase]-3-oxo-L-alanine + hydrogen sulfide + H2O + a disulfide in the cytosol. RXN-16226, encoded by (P_littoralis_Contig46_196_4) or (P_littoralis_Contig675_7_1).
- a 1-phosphatidyl-1D-myo-inositol + H2O → a 1,2-diacyl-sn-glycerol + 1D-myo-inositol 1-monophosphate + H+ in the cytosol. RXN-16261, encoded by (P_littoralis_Contig12_18_2) or (P_littoralis_Contig314_13_1) or (P_littoralis_Contig22_41_6).
- ATP + a [mitogen-activated protein kinase]-L-tyrosine ⇌ a [mitogen-activated protein kinase] L-tyrosine phosphate + ADP + H+ in the cytosol. MAP kinase kinase, encoded by (P_littoralis_Contig21_57_1) or (P_littoralis_Contig314_43_50) or (P_littoralis_Contig734_10_2) or (P_littoralis_Contig451_56_1) or (P_littoralis_Contig139_118_1) or (P_littoralis_Contig339_19_1) or (P_littoralis_Contig438_34_1) or (P_littoralis_Contig257_33_2) or (P_littoralis_Contig848_16_2) or (P_littoralis_Contig30_53_1) or (P_littoralis_Contig552_3_3) or (P_littoralis_Contig196_67_1).
- 3-aci-nitropropanoate + dioxygen → 3-oxopropanoate + nitrite + Unspecified__45__Degradation__45__Products_c in the cytosol. RXN-16322, encoded by P_littoralis_Contig456_38_1.
- H2O + biocytin → biotin + L-lysine in the cytosol. biotinidase, encoded by P_littoralis_Contig106_46_3.
- L-lysine + acetyl phosphate → phosphate + H+ + N6-acetyl-L-lysine in the cytosol. lysine N-acetyltransferase activity, acting on acetyl phosphate as donor, encoded by (P_littoralis_Contig32_75_1) or (P_littoralis_Contig11_40_2) or (P_littoralis_Contig11_38_2) or (P_littoralis_Contig32_79_1) or (P_littoralis_Contig11_38_2 and P_littoralis_Contig11_40_2) or (P_littoralis_Contig152_30_1).
- a cytidine34 in tRNAIle2 + L-lysine + ATP → a lysidine34 in tRNAIle2 + AMP + diphosphate + 2 H+ in the cytosol. L-lysine:[tRNAIle2]-cytidine34 ligase (AMP-forming), encoded by P_littoralis_Contig376_57_1.
- palmitoleoyl-CoA + a [Wnt protein]-L-serine → coenzyme A + a [Wnt protein]-O-palmitoleoyl-L-serine in the cytosol. RXN-16481, encoded by P_littoralis_Contig286_16_2.
- an apo-[LYS2 L-2-aminoadipyl-carrier-protein] + coenzyme A → adenosine 3',5'-bisphosphate + a holo-[LYS2 L-2-aminoadipyl-carrier-protein] + H+ in the cytosol. holo-[acyl-carrier-protein] synthase, encoded by (P_littoralis_Contig88_96_26) or (P_littoralis_Contig22_16_1).
- dolichyl diphosphooligosaccharide + a [protein]-L-asparagine ⇌ a dolichyl diphosphate + a [protein]-L-asparagine-[oligosaccharide] + H+ in the cytosol. 2.4.1.119-RXN, encoded by (P_littoralis_Contig106_110_1) or (P_littoralis_Contig604_16_2) or (P_littoralis_Contig59_44_2) or (P_littoralis_Contig25_109_1) or (P_littoralis_Contig8_147_1) or (P_littoralis_Contig1_11_2) or (P_littoralis_Contig705_13_10) or (P_littoralis_Contig215_64_2) or (P_littoralis_Contig339_43_2) or (P_littoralis_Contig211_15_1 and P_littoralis_Contig211_12_6) or (P_littoralis_Contig177_44_1) or (P_littoralis_Contig585_32_1) or (P_littoralis_Contig705_17_1) or (P_littoralis_Contig627_38_1).
- a dolichyl diphosphate + H2O ⇌ a dolichyl phosphate + H+ + phosphate in the cytosol. DOLICHYLDIPHOSPHATASE-RXN, encoded by (P_littoralis_Contig129_116_1) or (P_littoralis_Contig164_66_3).
- NADPH → 1,2-dihydro-β-NADP in the cytosol. RXN-16765, no gene assigned.
- peptidoglycan dimer with pentapeptide stems (meso-diaminopimelate containing) + H2O → peptidoglycan dimer with a single pentapeptide stem (meso-diaminopimelate containing) + L-alanyl-γ-D-glutamyl-meso-2,6-diaminopimeloyl-D-alanyl-D-alanine in the cytosol. RXN-16938, encoded by P_littoralis_Contig47_31_1.
- a [lipoyl-carrier protein]-L-lysine + (R)-lipoate + ATP → a [lipoyl-carrier protein]-N6-[(R)-lipoyl]-L-lysine + AMP + diphosphate + H+ in the cytosol. RXN-17127, encoded by (P_littoralis_Contig1039_20_5) or (P_littoralis_Contig324_32_1) or (P_littoralis_Contig342_43_2) or (P_littoralis_Contig558_1_3) or (P_littoralis_Contig805_13_1) or (P_littoralis_Contig62_102_1) or (P_littoralis_Contig568_49_1 and P_littoralis_Contig1114_4_1) or (P_littoralis_Contig55_109_1 and P_littoralis_Contig195_89_1 and P_littoralis_Contig18_133_1 and P_littoralis_Contig18_149_3 and P_littoralis_Contig1039_3_35 and P_littoralis_Contig195_88_1 and P_littoralis_Contig1410_9_1) or (P_littoralis_Contig568_49_1 and P_littoralis_Contig424_46_1 and P_littoralis_Contig1410_2_1 and P_littoralis_Contig1114_4_1) or (P_littoralis_Contig848_16_2) or (P_littoralis_Contig1114_1_1) or (P_littoralis_Contig1410_2_1) or (P_littoralis_Contig848_16_2 and P_littoralis_Contig558_1_3 and P_littoralis_Contig342_43_2 and P_littoralis_Contig1114_1_1) or (P_littoralis_Contig471_36_1) or (P_littoralis_Contig494_42_1 and P_littoralis_Contig49_117_2) or (P_littoralis_Contig645_3_2) or (P_littoralis_Contig1114_2_1).
- a [protein]-Nπ-phospho-L-histidine + H2O → a [protein]-L-histidine + phosphate in the cytosol. RXN-17131, encoded by P_littoralis_Contig27_50_1.
- S-adenosyl-L-methionine + a [protein]-L-histidine → a [protein] Nτ-methyl-histidine + H+ + S-adenosyl-L-homocysteine in the cytosol. S-adenosyl methionine:protein-histidine N-methyltransferase, encoded by P_littoralis_Contig201_52_5.
- ATP + a [protein]-L-histidine → ADP + H+ + a [protein]-N-phospho-L-histidine in the cytosol. 2.7.13.3-RXN, encoded by (P_littoralis_Contig376_21_1) or (P_littoralis_Contig78_123_6) or (P_littoralis_Contig834_11_1) or (P_littoralis_Contig776_19_1 and P_littoralis_Contig834_11_1 and P_littoralis_Contig376_21_1) or (P_littoralis_Contig46_20_3) or (P_littoralis_Contig575_7_8) or (P_littoralis_Contig93_70_2) or (P_littoralis_Contig72_21_1) or (P_littoralis_Contig127_80_1) or (P_littoralis_Contig91_75_1) or (P_littoralis_Contig384_21_1) or (P_littoralis_Contig28_54_1) or (P_littoralis_Contig370_8_2 and P_littoralis_Contig33_178_1 and P_littoralis_Contig665_32_1 and P_littoralis_Contig156_115_4 and P_littoralis_Contig349_35_2 and P_littoralis_Contig349_35_1) or (P_littoralis_Contig76_79_2) or (P_littoralis_Contig876_15_2) or (P_littoralis_Contig776_19_1) or (P_littoralis_Contig471_36_1) or (P_littoralis_Contig15_56_1).
- a [protein]-N-phospho-L-histidine + H2O → a [protein]-L-histidine + phosphate in the cytosol. RXN-17133, encoded by P_littoralis_Contig27_50_1.
- a [protein]-Nτ-phospho-L-histidine + H2O → a [protein]-L-histidine + phosphate in the cytosol. RXN-17132, encoded by P_littoralis_Contig27_50_1.
- 3'-phosphoadenylyl-sulfate + a 1-O-alkyl-2-O-acyl-3-O-β-D-galactosyl-sn-glycerol → adenosine 3',5'-bisphosphate + a seminolipid + H+ in the cytosol. RXN-17203, encoded by (P_littoralis_Contig379_30_1) or (P_littoralis_Contig239_38_3) or (P_littoralis_Contig28_69_1) or (P_littoralis_Contig38_3_1) or (P_littoralis_Contig547_17_4) or (P_littoralis_Contig705_9_1) or (P_littoralis_Contig705_9_1 and P_littoralis_Contig28_69_1 and P_littoralis_Contig547_17_4) or (P_littoralis_Contig1070_11_3) or (P_littoralis_Contig38_3_1 and P_littoralis_Contig379_30_1) or (P_littoralis_Contig218_47_3).
- geranylgeranyl bacteriochlorophyllide a + 3 NADPH + 3 H+ → bacteriochlorophyll a + 3 NADP+ in the cytosol. RXN-17426, encoded by P_littoralis_Contig260_33_1.
- geranylgeranyl bacteriopheophytin + 3 NADPH + 3 H+ → bacteriopheophytin a + 3 NADP+ in the cytosol. RXN-17427, encoded by P_littoralis_Contig260_33_1.
- geranylgeranyl chlorophyll a + 3 NADPH + 3 H+ → chlorophyll a + 3 NADP+ in the cytosol. RXN-17428, encoded by P_littoralis_Contig260_33_1.
- geranylgeranyl bacteriochlorophyllide b + 3 NADPH + 3 H+ → bacteriochlorophyll b + 3 NADP+ in the cytosol. RXN-17483, encoded by P_littoralis_Contig260_33_1.
- glyoxal + dioxygen + H2O → glyoxylate + hydrogen peroxide + H+ in the cytosol. RXN-17511, encoded by (P_littoralis_Contig825_33_16 and P_littoralis_Contig151_74_12 and P_littoralis_Contig784_1_2 and P_littoralis_Contig260_2_9 and P_littoralis_Contig34_113_1) or (P_littoralis_Contig574_1_1) or (P_littoralis_Contig301_54_2 and P_littoralis_Contig301_55_1) or (P_littoralis_Contig407_34_2) or (P_littoralis_Contig1235_3_10) or (P_littoralis_Contig1059_2_1) or (P_littoralis_Contig581_27_1) or (P_littoralis_Contig668_28_7) or (P_littoralis_Contig370_21_1) or (P_littoralis_Contig1359_1_11) or (P_littoralis_Contig574_18_1) or (P_littoralis_Contig960_7_3) or (P_littoralis_Contig1060_4_2) or (P_littoralis_Contig590_26_1) or (P_littoralis_Contig198_49_8) or (P_littoralis_Contig296_38_1) or (P_littoralis_Contig995_3_1) or (P_littoralis_Contig1059_1_1) or (P_littoralis_Contig911_13_2) or (P_littoralis_Contig10_31_1) or (P_littoralis_Contig1215_9_1) or (P_littoralis_Contig1190_1_1) or (P_littoralis_Contig1359_2_1) or (P_littoralis_Contig883_11_1) or (P_littoralis_Contig353_77_1) or (P_littoralis_Contig590_27_1) or (P_littoralis_Contig69_151_1) or (P_littoralis_Contig1429_1_16) or (P_littoralis_Contig390_3_3) or (P_littoralis_Contig95_103_7) or (P_littoralis_Contig353_76_1).
- a protein that ends with a CaaX sequence + (2E,6E)-farnesyl diphosphate → a farnesylated protein that ends with a CaaX sequence + diphosphate in the cytosol. RXN-17573, encoded by (P_littoralis_Contig362_45_7) or (P_littoralis_Contig105_103_1) or (P_littoralis_Contig222_9_1).
- a farnesylated protein that ends with a CaaX sequence + H2O → a [protein] C-terminal S-farnesyl-L-cysteine + a tripeptide in the cytosol. Ste24 endopeptidase, encoded by (P_littoralis_Contig46_120_1) or (P_littoralis_Contig261_87_2).
- S-adenosyl-L-methionine + a [protein] C-terminal S-farnesyl-L-cysteine → a [protein] C-terminal S-farnesyl-L-cysteine methyl ester + S-adenosyl-L-homocysteine in the cytosol. 2.1.1.100-RXN, encoded by P_littoralis_Contig171_50_4.
- a [protein] C-terminal S-farnesyl-L-cysteine methyl ester + H2O → a [protein] C-terminal S-farnesyl-L-cysteine + H+ + methanol in the cytosol. RXN-8409, encoded by P_littoralis_Contig215_58_2.
- 2-hydroxy-2-methylpropanenitrile + 2 H2O ⇌ 2-hydroxy-2-methylpropanoate + ammonium in the cytosol. RXN-17607, encoded by (P_littoralis_Contig552_16_4) or (P_littoralis_Contig175_83_2).
- 2-hydroxyisobutyramide + H2O → 2-hydroxy-2-methylpropanoate + ammonium in the cytosol. RXN-17608, encoded by (P_littoralis_Contig450_55_1) or (P_littoralis_Contig7_286_3) or (P_littoralis_Contig200_106_1).
- dioxygen + a reduced [NADPH-hemoprotein reductase] + hydroxyacetone → methylglyoxal + 2 H2O + an oxidized [NADPH-hemoprotein reductase] in the cytosol. RXN-17627, encoded by (P_littoralis_Contig103_82_3) or (P_littoralis_Contig697_11_2) or (P_littoralis_Contig107_49_7) or (P_littoralis_Contig823_18_1) or (P_littoralis_Contig434_60_3).
- methylglyoxal + H2O → (R)-lactate + H+ in the cytosol. glyoxalase III, encoded by (P_littoralis_Contig76_86_4) or (P_littoralis_Contig269_21_2) or (P_littoralis_Contig64_164_1).
- methylglyoxal + dioxygen + H2O → pyruvate + hydrogen peroxide + H+ in the cytosol. RXN-17510, encoded by (P_littoralis_Contig1235_3_10) or (P_littoralis_Contig1059_2_1) or (P_littoralis_Contig574_1_1) or (P_littoralis_Contig825_33_16 and P_littoralis_Contig151_74_12 and P_littoralis_Contig784_1_2 and P_littoralis_Contig260_2_9 and P_littoralis_Contig34_113_1) or (P_littoralis_Contig407_34_2) or (P_littoralis_Contig301_54_2 and P_littoralis_Contig301_55_1) or (P_littoralis_Contig581_27_1) or (P_littoralis_Contig668_28_7) or (P_littoralis_Contig370_21_1) or (P_littoralis_Contig1359_1_11) or (P_littoralis_Contig574_18_1) or (P_littoralis_Contig960_7_3) or (P_littoralis_Contig1060_4_2) or (P_littoralis_Contig590_26_1) or (P_littoralis_Contig198_49_8) or (P_littoralis_Contig296_38_1) or (P_littoralis_Contig995_3_1) or (P_littoralis_Contig1059_1_1) or (P_littoralis_Contig911_13_2) or (P_littoralis_Contig1215_9_1) or (P_littoralis_Contig1190_1_1) or (P_littoralis_Contig883_11_1) or (P_littoralis_Contig1359_2_1) or (P_littoralis_Contig353_77_1) or (P_littoralis_Contig590_27_1) or (P_littoralis_Contig69_151_1) or (P_littoralis_Contig1429_1_16) or (P_littoralis_Contig390_3_3) or (P_littoralis_Contig95_103_7) or (P_littoralis_Contig353_76_1).
- methylglyoxal + a [protein]-L-arginine → an Nω-(1-hydroxy-2-oxopropyl)-[protein]-L-arginine in the cytosol. RXN-17629, no gene assigned.
- H2O + an Nω-(1-hydroxy-2-oxopropyl)-[protein]-L-arginine → a [protein]-L-arginine + (R)-lactate + H+ in the cytosol. RXN-17630, encoded by (P_littoralis_Contig76_86_4) or (P_littoralis_Contig551_20_1) or (P_littoralis_Contig1_138_1).
- a [protein]-L-arginine + NAD+ → a protein-Nω-(ADP-D-ribosyl)-L-arginine + nicotinamide + H+ in the cytosol. ADP-ribosyltransferase, encoded by P_littoralis_Contig398_4_2.
- an ADP-D-ribosyl acceptor + NAD+ ⇌ an ADP-D-ribosyl acceptor + nicotinamide + H+ in the cytosol. NAD+:poly(adenosine diphosphate D-ribose)ADP-D-ribosyltransferase, encoded by (P_littoralis_Contig288_4_1) or (P_littoralis_Contig858_18_1) or (P_littoralis_Contig273_90_1) or (P_littoralis_Contig37_155_9) or (P_littoralis_Contig654_6_5) or (P_littoralis_Contig89_46_1) or (P_littoralis_Contig106_46_3) or (P_littoralis_Contig398_4_2) or (P_littoralis_Contig152_17_1) or (P_littoralis_Contig201_21_1) or (P_littoralis_Contig652_11_7) or (P_littoralis_Contig89_45_1) or (P_littoralis_Contig221_21_1) or (P_littoralis_Contig125_132_1) or (P_littoralis_Contig377_56_4) or (P_littoralis_Contig377_64_1) or (P_littoralis_Contig19_191_2) or (P_littoralis_Contig66_220_1) or (P_littoralis_Contig66_183_2 and P_littoralis_Contig89_46_1) or (P_littoralis_Contig449_20_2) or (P_littoralis_Contig962_13_1).
- S-adenosyl-L-methionine + nicotinamide → S-adenosyl-L-homocysteine + 1-methylnicotinamide in the cytosol. S-Adenosyl-L-methionine:nicotinamide N-methyltransferase, encoded by (P_littoralis_Contig422_32_4) or (P_littoralis_Contig44_130_3) or (P_littoralis_Contig115_110_1) or (P_littoralis_Contig422_32_5 and P_littoralis_Contig422_32_4) or (P_littoralis_Contig422_32_5) or (P_littoralis_Contig274_30_3) or (P_littoralis_Contig830_5_1) or (P_littoralis_Contig201_52_5) or (P_littoralis_Contig588_6_1) or (P_littoralis_Contig56_97_2) or (P_littoralis_Contig49_144_1) or (P_littoralis_Contig35_38_4) or (P_littoralis_Contig114_22_5) or (P_littoralis_Contig174_41_2) or (P_littoralis_Contig2_26_2).
- 2 S-adenosyl-L-methionine + a [protein]-L-arginine → 2 S-adenosyl-L-homocysteine + a [protein]-Nω,N'ω-dimethyl-L-arginine + 2 H+ in the cytosol. RXN-17120, encoded by (P_littoralis_Contig499_25_2) or (P_littoralis_Contig551_22_2) or (P_littoralis_Contig498_32_3) or (P_littoralis_Contig32_91_1) or (P_littoralis_Contig129_116_1) or (P_littoralis_Contig58_136_1) or (P_littoralis_Contig32_95_1) or (P_littoralis_Contig6_166_3).
- a [protein]-L-arginine + 2 S-adenosyl-L-methionine → 2 S-adenosyl-L-homocysteine + a [protein]-Nω,Nω-dimethyl-L-arginine + 2 H+ in the cytosol. RXN-17121, encoded by (P_littoralis_Contig8_10_1) or (P_littoralis_Contig23_198_4) or (P_littoralis_Contig160_18_13 and P_littoralis_Contig4_77_1) or (P_littoralis_Contig109_68_2) or (P_littoralis_Contig32_95_1) or (P_littoralis_Contig2_174_2) or (P_littoralis_Contig4_77_1) or (P_littoralis_Contig32_91_1) or (P_littoralis_Contig160_18_13) or (P_littoralis_Contig130_25_8) or (P_littoralis_Contig992_3_1) or (P_littoralis_Contig129_116_1) or (P_littoralis_Contig551_22_2) or (P_littoralis_Contig55_1_1).
- an Nω-(1-hydroxy-2-oxopropyl)-[protein]-L-arginine → a [protein]-L-lysine-N-2-(4,5-dihydro-4-methyl-1H-imidazol-4,5-diol) + H+ in the cytosol. RXN-17635, no gene assigned.
- a [protein]-L-lysine-N-2-(4,5-dihydro-4-methyl-1H-imidazol-4,5-diol) → a [protein]-L-lysine-N-2-(4,5-dihydro-4-methyl-1H-imidazol-5-one) + H2O in the cytosol. RXN-17636, no gene assigned.
- a plasmenylcholine + H2O → phosphocholine + a 2-acyl-1-Z-alk-1-enyl-sn-glycerol + H+ in the cytosol. RXN-17750, encoded by P_littoralis_Contig189_16_1.
- p-nitrophenyl-α-D-galactopyranoside + H2O → Galactose + 4-nitrophenol + H+ in the cytosol. alpha-galactosidase, encoded by (P_littoralis_Contig64_156_1) or (P_littoralis_Contig432_46_11) or (P_littoralis_Contig432_46_11 and P_littoralis_Contig64_156_1).
- a [DNA]-(3')-diphospho-(5')-guanosine + H2O → a [DNA]-nucleotide-3'-phosphate + GMP + 2 H+ in the cytosol. RXN-17912, encoded by (P_littoralis_Contig72_109_1 and P_littoralis_Contig72_99_1 and P_littoralis_Contig72_114_1) or (P_littoralis_Contig72_114_1) or (P_littoralis_Contig72_99_1).
- an adenosine-5'-diphospho-5'-[DNA] + H2O → AMP + a 5'-phospho-[DNA] + 2 H+ in the cytosol. RXN-17913, encoded by (P_littoralis_Contig72_109_1 and P_littoralis_Contig72_99_1 and P_littoralis_Contig72_114_1) or (P_littoralis_Contig72_114_1) or (P_littoralis_Contig72_99_1).
- an adenosine-5'-diphospho-5'-(ribonucleotide)-[DNA] + H2O → AMP + a 5'-phospho-(ribonucleotide)-[DNA] + 2 H+ in the cytosol. RXN-17914, encoded by (P_littoralis_Contig72_109_1 and P_littoralis_Contig72_99_1 and P_littoralis_Contig72_114_1) or (P_littoralis_Contig72_114_1) or (P_littoralis_Contig72_99_1).
- guaosine-5'-diphospho-5'-[DNA] + H2O → GMP + a 5'-phospho-[DNA] + 2 H+ in the cytosol. RXN-17915, encoded by (P_littoralis_Contig72_109_1 and P_littoralis_Contig72_99_1 and P_littoralis_Contig72_114_1) or (P_littoralis_Contig72_114_1) or (P_littoralis_Contig72_99_1).
- diphosphate + ADP-D-ribose → ATP + D-ribose 5-phosphate + H+ in the cytosol. RXN-17997, encoded by predicted_SJ06120_vs_P-littoralis_Contig487;predicted_P_lacustris_contig369_9545_1_vs_P-littoralis_Contig487;predicted_Ec_16_003020_1_vs_P-littoralis_Contig487;predicted_E_siliculosus_1a_M_contig90_17115_1_vs_P-littoralis_Contig487;predicted_E_fasciculatus_M_contig423_12930_1_vs_P-littoralis_Contig487;predicted_E_crouaniorum_2c_M_contig6_15473_1_vs_P-littoralis_Contig487;predicted_S_promiscuus_M_contig23_6666_1_vs_P-littoralis_Contig487;predicted_C_linearis_contig11_1407_1_vs_P-littoralis_Contig487.
- carbonic acid ⇌ hydrogencarbonate + H+ in the cytosol. RXN-18031, no gene assigned.
- hydrogencarbonate ⇌ H+ + carbonate in the cytosol. RXN-18032, no gene assigned.
- 2 ATP + hydrogencarbonate + ammonia → 2 ADP + phosphate + carbamoyl phosphate + H+ in the cytosol. carbamoyl-phosphate synthase (ammonia), encoded by (P_littoralis_Contig65_56_76) or (P_littoralis_Contig19_180_4) or (P_littoralis_Contig47_71_2).
- carbamoyl phosphate → cyanate + phosphate + H+ in the cytosol. RXN-17753, no gene assigned.
- a 2-[(ω-methylsulfanyl)alkyl]malate ⇌ a 3-[(ω-methylsulfanyl)alkyl]malate in the cytosol. RXN-18196, encoded by P_littoralis_Contig201_34_1.
- 3-ethyl-2-oxosuccinate + H+ → CO2 + 2-oxovalerate in the cytosol. RXN-18211, no gene assigned.
- L-djenkolate + H2O → S-(sulfanylmethyl)-L-cysteine + pyruvate + ammonium in the cytosol. RXN-18212, encoded by (P_littoralis_Contig256_47_6) or (P_littoralis_Contig303_30_2) or (P_littoralis_Contig72_59_1) or (P_littoralis_Contig1455_3_1) or (P_littoralis_Contig196_36_1) or (P_littoralis_Contig624_28_1) or (P_littoralis_Contig10_220_3).
- 3-phenylpropionitrile + 2 H2O → 3-phenylpropanoate + ammonium in the cytosol. RXN-18229, encoded by (P_littoralis_Contig552_16_4) or (P_littoralis_Contig175_83_2).
- GDP-β-L-fucose + a type 4 histo-blood group antigen precursor disaccharide → an H type 4 histo-blood group antigen + GDP + H+ in the cytosol. RXN-18238, encoded by P_littoralis_Contig40_25_2.
- GDP-β-L-fucose + a type 5 histo-blood group antigen precursor disaccharide → an H type 5 histo-blood group antigen + GDP + H+ in the cytosol. RXN-18239, encoded by P_littoralis_Contig40_25_2.
- UDP-α-D-galactose + an N-acetyl-α-D-galactosaminide → a type 3 histo-blood group antigen precursor disaccharide + UDP + H+ in the cytosol. RXN-18266, encoded by (P_littoralis_Contig32_119_1) or (P_littoralis_Contig40_25_2) or (P_littoralis_Contig17_110_2) or (P_littoralis_Contig17_110_2 and P_littoralis_Contig32_119_1) or (P_littoralis_Contig1429_1_16 and P_littoralis_Contig960_7_3 and P_littoralis_Contig1060_4_2 and P_littoralis_Contig1215_9_1 and P_littoralis_Contig590_27_1 and P_littoralis_Contig1190_1_1 and P_littoralis_Contig198_49_8 and P_littoralis_Contig1359_2_1 and P_littoralis_Contig883_11_1 and P_littoralis_Contig1359_1_11 and P_littoralis_Contig390_3_3 and P_littoralis_Contig590_26_1 and P_littoralis_Contig995_3_1 and P_littoralis_Contig353_77_1 and P_littoralis_Contig95_103_7 and P_littoralis_Contig353_76_1 and P_littoralis_Contig911_13_2 and P_littoralis_Contig69_151_1) or (P_littoralis_Contig2_33_1) or (P_littoralis_Contig17_145_1).
- CMP-N-acetyl-β-neuraminate + a type 3 histo-blood group antigen precursor disaccharide → an N-acetyl-α-neuraminyl-(2->3)-β-D-galactosyl-(1->3)-N-acetyl-α-D-galactosaminyl-R + CMP + H+ in the cytosol. CMP-N-acetylneuraminate:glycano-1,3-(N-acetyl-alpha-D-galactosaminyl)-glycoprotein alpha-2,6-N-acetylneuraminyltransferase, encoded by P_littoralis_Contig81_146_3.
- a folate + NADPH + H+ → a 7,8-dihydrofolate + NADP+ in the cytosol. RXN-18357, encoded by (P_littoralis_Contig142_80_1) or (P_littoralis_Contig4_220_5) or (P_littoralis_Contig538_10_1 and P_littoralis_Contig538_14_3) or (P_littoralis_Contig17_193_1) or (P_littoralis_Contig93_27_1).
- (2Z,4Z)-2-chloro-3-hydroxyhexa-2,4-dienedioate ⇌ 5-chloromaleylacetate in the cytosol. RXN-18364, no gene assigned.
- myristoyl-CoA + L-carnitine ⇌ O-myristoyl-L-carnitine + coenzyme A in the cytosol. RXN-18370, encoded by (P_littoralis_Contig38_12_1) or (P_littoralis_Contig310_64_2) or (P_littoralis_Contig1_248_2) or (P_littoralis_Contig395_41_1).
- decanoyl-CoA + L-carnitine ⇌ O-decanoyl-L-carnitine + coenzyme A in the cytosol. RXN-18371, encoded by (P_littoralis_Contig38_12_1) or (P_littoralis_Contig310_64_2) or (P_littoralis_Contig1_248_2) or (P_littoralis_Contig395_41_1).
- stearoyl-CoA + L-carnitine ⇌ O-stearoyl-L-carnitine + coenzyme A in the cytosol. RXN-18372, encoded by (P_littoralis_Contig38_12_1) or (P_littoralis_Contig310_64_2) or (P_littoralis_Contig1_248_2) or (P_littoralis_Contig395_41_1).
- lauroyl-CoA + L-carnitine ⇌ O-lauroyl-L-carnitine + coenzyme A in the cytosol. RXN-18373, encoded by (P_littoralis_Contig38_12_1) or (P_littoralis_Contig310_64_2) or (P_littoralis_Contig1_248_2) or (P_littoralis_Contig395_41_1).
- a 7,8-dihydro-8-oxoguanine in DNA + H2O → 7,8-dihydro-8-oxoguanine + a 5'-phospho-[DNA] + a [DNA]-nucleotide-3'-phosphate + 4-oxo-2-pentenal + 2 H+ in the cytosol. RXN-18435, encoded by (P_littoralis_Contig58_99_10) or (P_littoralis_Contig43_173_1) or (P_littoralis_Contig10_183_4) or (P_littoralis_Contig46_122_1).
- roseoflavin + ATP → roseoflavin 5'-phosphate + ADP + H+ in the cytosol. RXN-18510, encoded by (P_littoralis_Contig1_111_1) or (P_littoralis_Contig40_12_2) or (P_littoralis_Contig418_59_5) or (P_littoralis_Contig40_12_2 and P_littoralis_Contig1_111_1).
- roseoflavin 5'-phosphate + ATP + H+ → roseoflavin adenine dinucleotide + diphosphate in the cytosol. RXN-18511, encoded by (P_littoralis_Contig10_51_1) or (P_littoralis_Contig1_111_1) or (P_littoralis_Contig54_82_6) or (P_littoralis_Contig40_12_2 and P_littoralis_Contig1_111_1) or (P_littoralis_Contig418_59_5) or (P_littoralis_Contig40_12_2) or (P_littoralis_Contig10_51_1 and P_littoralis_Contig54_82_6).
- Man8(GlcNAc)2-[protein] (isomer 8A1,2,3B1,3) + 3 H2O → Man5(GlcNAc)2-[protein] (isomer 5A1,2) + 3 β-D-mannopyranose in the cytosol. RXN-18910, encoded by (P_littoralis_Contig142_61_1) or (P_littoralis_Contig105_97_2) or (P_littoralis_Contig294_9_6) or (P_littoralis_Contig78_119_39) or (P_littoralis_Contig112_76_2) or (P_littoralis_Contig317_71_2) or (P_littoralis_Contig233_25_1) or (P_littoralis_Contig46_159_2) or (P_littoralis_Contig249_21_3) or (P_littoralis_Contig55_94_5).
- Man9GlcNAc2-[protein] (isomer 9A1,2,3B1,2,3) + 4 H2O → Man5(GlcNAc)2-[protein] (isomer 5A1,2) + 4 β-D-mannopyranose in the cytosol. RXN-18911, encoded by (P_littoralis_Contig142_61_1) or (P_littoralis_Contig105_97_2) or (P_littoralis_Contig294_9_6) or (P_littoralis_Contig78_119_39) or (P_littoralis_Contig112_76_2) or (P_littoralis_Contig317_71_2) or (P_littoralis_Contig233_25_1) or (P_littoralis_Contig46_159_2) or (P_littoralis_Contig249_21_3) or (P_littoralis_Contig55_94_5).
- Man9GlcNAc2-[protein] (isomer 9A1,2,3B1,2,3) + H2O → a [protein]-L-aspartate + α-D-Man-(1→2)-α-D-Man-(1→2)-α-D-Man-(1→3)-[α-D-Man-(1→2)-α-D-Man-(1→3)-[α-D-Man-(1→2)-α-D-Man-(1→6)]-α-D-Man-(1→6)]-β-D-Man-(1→4)-β-D-GlcNAc-(1→4)-α-D-glucosaminylamine in the cytosol. RXN-18912, encoded by (P_littoralis_Contig9_67_1) or (P_littoralis_Contig49_43_2) or (P_littoralis_Contig137_63_1) or (P_littoralis_Contig361_15_2) or (P_littoralis_Contig9_67_1 and P_littoralis_Contig361_15_2) or (P_littoralis_Contig568_6_1).
- an S-prenyl-L-cysteine + dioxygen + H2O → a polyprenal + hydrogen peroxide + L-cysteine in the cytosol. RXN-18932, encoded by P_littoralis_Contig57_94_2.
- benzo[a]pyrene-4,5-oxide + H2O → (4R,5R)-benzo[a]pyrene-trans-4,5-dihydrodiol in the cytosol. RXN-18933, encoded by (P_littoralis_Contig377_43_3) or (P_littoralis_Contig377_31_1) or (P_littoralis_Contig377_23_1) or (P_littoralis_Contig37_81_2) or (P_littoralis_Contig306_25_1).
- H2O + styrene oxide → (1S)-1-phenylethane-1,2-diol in the cytosol. RXN-18934, encoded by (P_littoralis_Contig377_43_3) or (P_littoralis_Contig377_31_1) or (P_littoralis_Contig377_23_1) or (P_littoralis_Contig37_81_2) or (P_littoralis_Contig306_25_1).
- 2-arachidonoylglycerol + H2O → glycerol + arachidonate + H+ in the cytosol. RXN-18935, encoded by (P_littoralis_Contig910_2_2) or (P_littoralis_Contig174_30_1 and P_littoralis_Contig620_54_2) or (P_littoralis_Contig202_25_1) or (P_littoralis_Contig117_22_4) or (P_littoralis_Contig74_83_2) or (P_littoralis_Contig158_62_1).
- AZD1979 + H2O → M1 in the cytosol. RXN-18936, encoded by (P_littoralis_Contig377_43_3) or (P_littoralis_Contig377_31_1) or (P_littoralis_Contig377_23_1) or (P_littoralis_Contig37_81_2) or (P_littoralis_Contig306_25_1).
- a [protein]-L-glutamine + serotonin → a [protein] N6-[(5-hydroxy-1H-indol-3-yl)ethyl]-L-glutamine + ammonium in the cytosol. RXN-19236, encoded by (P_littoralis_Contig137_65_1) or (P_littoralis_Contig712_21_7) or (P_littoralis_Contig359_41_2).
- hν + a thymine-thymine (6-4) photoproduct in DNA → two adjacent thymidines in DNA in the cytosol. DNA (6-4) photolyase, encoded by P_littoralis_Contig115_2_2.
- a thymine-cytidine (6-4) photoproduct in DNA + hν → adjacent thymidine-2'-deoxycytidine in DNA in the cytosol. DNA (6-4) photolyase, encoded by P_littoralis_Contig115_2_2.
- a cytosine-cytosine (6-4) photoproduct in DNA + hν → two adjacent 2'-deoxycytidines in DNA in the cytosol. DNA (6-4) photolyase, encoded by P_littoralis_Contig115_2_2.
- a 1-lysophosphatidylethanolamine + H2O → a carboxylate + sn-glycero-3-phosphoethanolamine + H+ in the cytosol. RXN-19311, encoded by (P_littoralis_Contig449_18_1) or (P_littoralis_Contig7_128_1) or (P_littoralis_Contig190_14_2 and P_littoralis_Contig190_33_1) or (P_littoralis_Contig8_86_3).
- a 2-lysophosphatidylethanolamine + H2O → a carboxylate + sn-glycero-3-phosphoethanolamine + H+ in the cytosol. RXN-19312, encoded by (P_littoralis_Contig449_18_1) or (P_littoralis_Contig7_128_1) or (P_littoralis_Contig190_14_2 and P_littoralis_Contig190_33_1) or (P_littoralis_Contig8_86_3).
- {[4-({1-[5-(4-methoxyphenyl)-1,3,4-oxadiazole-2-carbonyl]azetidin-3-yl}oxy)phenyl]methyl}(methyl)[(3-methyloxetan-3-yl)methyl]amine + H2O → 2-[({[4-({1-[5-(4-methoxyphenyl)-1,3,4-oxadiazole-2-yl}oxy)phenyl]methyl}(methyl)amino)methyl]-2-methylpropane-1,3-diol in the cytosol. RXN-19328, encoded by (P_littoralis_Contig377_43_3) or (P_littoralis_Contig377_31_1) or (P_littoralis_Contig377_23_1) or (P_littoralis_Contig37_81_2) or (P_littoralis_Contig306_25_1).
- 2 ATP + 2 cob(II)alamin + a [reduced flavoprotein] → 2 adenosylcobalamin + 2 triphosphate + an [oxidized flavoprotein] + 2 H+ in the cytosol. RXN-19335, encoded by P_littoralis_Contig189_12_1.
- 2 ATP + 2 cob(II)yrinate a,c-diamide + a [reduced flavoprotein] → 2 adenosyl-cob(III)yrinate a,c-diamide + 2 triphosphate + an [oxidized flavoprotein] + 2 H+ in the cytosol. RXN-19339, encoded by P_littoralis_Contig189_12_1.
- 1-(4-methoxyphenyl)-N-methyl-N-[(3-methyloxetan-3-yl)methyl]methanamine + H2O → 2-{[(4-methoxybenzyl)(methyl)amino]methyl}-2-methylpropane-1,3-diol in the cytosol. RXN-19352, encoded by (P_littoralis_Contig377_43_3) or (P_littoralis_Contig377_31_1) or (P_littoralis_Contig377_23_1) or (P_littoralis_Contig37_81_2) or (P_littoralis_Contig306_25_1).
- 2 ATP + 2 cob(II)alamin-[CblC-CblD complex] + a [reduced flavoprotein] + 2 an apo-["base-off/His-on" B12-enzyme] → 2 a holo-["base-off/His-on" B12-enzyme] + 2 triphosphate + an [oxidized flavoprotein] + 2 a [cyanocobalamin reductase CblC] + 2 a [cobalamin trafficking protein CblD] in the cytosol. RXN-19368, encoded by P_littoralis_Contig189_12_1.
- 2 ATP + 2 cob(II)alamin-[CblC-CblD complex] + a [reduced flavoprotein] + 2 an apo-methylmalonyl-CoA mutase → 2 triphosphate + 2 adenosylcobalamin-[methylmalonyl-CoA mutase] + an [oxidized flavoprotein] + 2 a [cyanocobalamin reductase CblC] + 2 a [cobalamin trafficking protein CblD] in the cytosol. RXN-19369, encoded by P_littoralis_Contig189_12_1.
- amphetamine + dioxygen + NADPH → N-(1-phenylpropan-2-yl)hydroxylamine + H2O + NADP+ in the cytosol. RXN-19391, encoded by (P_littoralis_Contig50_8_1) or (P_littoralis_Contig568_12_1) or (P_littoralis_Contig94_103_1) or (P_littoralis_Contig113_116_1 and P_littoralis_Contig749_1_1) or (P_littoralis_Contig505_33_1) or (P_littoralis_Contig568_9_6) or (P_littoralis_Contig309_1_1).
- N-(1-phenylpropan-2-yl)hydroxylamine + dioxygen + NADPH + H+ → (E)-N-(1-phenylpropan-2-ylidene)hydroxylamine + 2 H2O + NADP+ in the cytosol. RXN-19392, encoded by (P_littoralis_Contig50_8_1) or (P_littoralis_Contig568_12_1) or (P_littoralis_Contig94_103_1) or (P_littoralis_Contig113_116_1 and P_littoralis_Contig749_1_1) or (P_littoralis_Contig505_33_1) or (P_littoralis_Contig568_9_6) or (P_littoralis_Contig309_1_1).